Organism: Steinernema glaseri. Proteins placed by automatic annotation (unreviewed entries).

Sub-pathway: alpha-D-mannose 1-phosphate from D-fructose 6-phosphate
Step 1 of 2: mannose-6-phosphate isomerase (EC 5.3.1.8). Genes: A0A1I7YFR6, A0A1I7YWB9
  D-mannose 6-phosphate = D-fructose 6-phosphate [RHEA:12356]
Step 2 of 2: phosphomannomutase (EC 5.4.2.8). Genes: A0A1I7Y749
  alpha-D-mannose 1-phosphate = D-mannose 6-phosphate [RHEA:11140]

Not placed at a step:
Other members. Genes: A0A1I7YVI6

Pathway: GDP-alpha-D-mannose biosynthesis (nucleotide-sugar biosynthesis) in Steinernema glaseri.
